A KEGG organism pathway
Organism: Caulobacter henricii (Prokaryotes > Bacteria > Alphaproteobacteria > Caulobacter)
Derived from the reference map by orthology, which does not show that the pathway is active here.

[Genes]
AQ619_15485: decarboxylase [K01581; EC 4.1.1.17]
AQ619_01750: ubiquinol-cytochrome c reductase iron-sulfur subunit [K00411; EC 7.1.1.8]

Name of this pathway: Efferocytosis - Caulobacter henricii
KEGG pathway chq04148
Class: Cellular Processes > Transport and catabolism
